AGORA2 Paeniclostridium sordellii W2922: Galactose metabolism
Organism: Paeniclostridium sordellii W2922
6 reactions and 9 genes.
Reactions are grouped by the subsystem they have in other AGORA2 strains.

1. UTP-Glucose-1-Phosphate Uridylyltransferase (GALU), EC 2.7.7.9
   D-Glucose 1-phosphate + H+ + UTP <-> Diphosphate + UDPglucose  (cytoplasm)
   Genes: Paeniclostridium_sordellii_W2922__.RAST.CDS.2519 or Paeniclostridium_sordellii_W2922__.RAST.CDS.2797 or Paeniclostridium_sordellii_W2922__.RAST.CDS.1442

2. UDPglucose 4-Epimerase (UDPG4E), EC 5.1.3.2
   UDPglucose <-> UDP-D-galactose(2-)  (cytoplasm)
   Genes: Paeniclostridium_sordellii_W2922__.RAST.CDS.2796

3. Galactose-1-Phosphate Uridylyltransferase (GALT), EC 2.7.7.10, 2.7.7.64
   D-galactopyranose 1-phosphate + H+ + UTP <-> Diphosphate + UDP-D-galactose(2-)  (cytoplasm)
   Genes: Paeniclostridium_sordellii_W2922__.RAST.CDS.3149 or Paeniclostridium_sordellii_W2922__.RAST.CDS.2437

4. b-galactosidase (LACZ), EC 3.2.1.23
   H2O + Lactose -> D-Galactose + D-glucose  (cytoplasm)
   Genes: Paeniclostridium_sordellii_W2922__.RAST.CDS.735

5. Galactokinase (GALK), EC 2.7.1.6
   ATP + D-Galactose -> ADP + D-galactopyranose 1-phosphate + H+  (cytoplasm)
   Genes: Paeniclostridium_sordellii_W2922__.RAST.CDS.2438

6. Tagatose-bisphosphate aldolase (TGBPA), EC 4.1.2.40
   D-Tagatose 1,6-biphosphate <-> Dihydroxyacetone phosphate + Glyceraldehyde 3-phosphate  (cytoplasm)
   Genes: Paeniclostridium_sordellii_W2922__.RAST.CDS.491

Genes: Paeniclostridium_sordellii_W2922__.RAST.CDS.2438, Paeniclostridium_sordellii_W2922__.RAST.CDS.3149, Paeniclostridium_sordellii_W2922__.RAST.CDS.2437, Paeniclostridium_sordellii_W2922__.RAST.CDS.2519, Paeniclostridium_sordellii_W2922__.RAST.CDS.2797, Paeniclostridium_sordellii_W2922__.RAST.CDS.1442, Paeniclostridium_sordellii_W2922__.RAST.CDS.735, Paeniclostridium_sordellii_W2922__.RAST.CDS.491, Paeniclostridium_sordellii_W2922__.RAST.CDS.2796